cholesterol biosynthesis I

Organism: Homo sapiens
Source: HumanCyc 17.1
This pathway was predicted computationally in this organism.

Identifier: PWY66-341
Pathway class: Sterol Biosynthesis
Evidence: computational

Steps:
1. 2 (2E,6E)-farnesyl diphosphate => diphosphate + presqualene diphosphate (EC 2.5.1.103)
   enzyme: farnesyl-diphosphate:farnesyl-diphosphate farnesyltransferase, encoded by FDFT1; inhibited by zaragozic acid C (competitive); located in endoplasmic reticulum; evidence: experimental, PMID 10896663, 7864626. Note: This is the first step in a two-step reaction. In this reaction, two molecules of farnesyl diphosphate condense to form the stable intermediate presqualene diphosphate (a cyclopropylcarbinyl diphosphate intermediate) [PMID 10896663, 7864626]. The crystal structure of the recombinant human enzyme expressed in E. coli has been determined [PMID 10896663]. Recombinant human enzyme was also expressed in Sf-9 cellls using a baculovirus vector. The molecular weight of the purified enzyme was 47 kD by SDS-PAGE. Mass spectral analysis of the purified protein showed a mass of 48,182 +/- 4 Da (48,142 Da calculated, isotope corrected). The molar absorption coefficient at 278 nm was 8.7 x 10^4 M^-1 cm^-1 [PMID 7864626]. Comment from LocusLink [PMID 11125071]: Squalene synthase (farnesyl diphosphate:farnesyl diphosphate farnesyltransferase); acts at a control point in sterol and isoprene synthesis
2. NAD(P)H + H+ + presqualene diphosphate => diphosphate + NAD(P)+ + squalene (EC 2.5.1.21)
   enzyme: presqualene diphosphate:farnesyl-diphosphate farnesyltransferase, encoded by FDFT1; located in endoplasmic reticulum; evidence: experimental, PMID 10896663, 7864626. Note: This is the second step in a two-step reaction. In this reaction, presqualene diphosphate is rearranged and reduced with NADPH to form squalene [PMID 10896663, 7864626]. The crystal structure of the recombinant human enzyme expressed in E. coli has been determined [PMID 10896663]. Recombinant human enzyme was also expressed in Sf-9 cellls using a baculovirus vector. The molecular weight of the purified enzyme was 47 kD by SDS-PAGE. Mass spectral analysis of the purified protein showed a mass of 48,182 +/- 4 Da (48,142 Da calculated, isotope corrected). The molar absorption coefficient at 278 nm was 8.7 x 10^4 M^-1 cm^-1 [PMID 7864626]. Comment from LocusLink [PMID 11125071]: Squalene synthase (farnesyl diphosphate:farnesyl diphosphate farnesyltransferase); acts at a control point in sterol and isoprene synthesis
3. H+ + squalene + NADPH + oxygen => H2O + NADP+ + (3S)-2,3-epoxy-2,3-dihydrosqualene (EC 1.14.13.132)
   enzyme: squalene monooxygenase, encoded by SQLE; located in endoplasmic reticulum; evidence: experimental, PMID 10666321. Note: A human liver cDNA was isolated that contained an open reading frame of 574 amino acids, corresponding to a protein with a molecular mass of 63,927 Da. It was 84% identical to rat and mouse enzymes. It was identified as a flavoprotein monooxygenase [PMID 10666321]. Comment from LocusLink [PMID 11125071]: Squalene epoxidase; enzyme of the sterol biosynthetic pathway. Summary: Squalene epoxidase catalyzes the first oxygenation step in sterol biosynthesis and is thought to be one of the rate-limiting enzymes in this pathway.
   enzyme: squalene monooxygenase, encoded by SQLE; cofactors: FAD; inhibited by selenite (noncompetitive), tellurite (noncompetitive); located in endoplasmic reticulum; evidence: experimental, PMID 10666321. Note: A truncated form of this enzyme lacking the first 110 amino acids was expressed in E. coli, purified and characterized. The Kcat for squalene was 1.1 pmol/min/pmol. The Km for FAD was 0.3 μM. IC50s for tellurite and selenite were 17 μM and 37 μM, respectively. The enzyme was dependent upon coupling with NADPH-cytochrome P450 reductase for reducing equivalents [PMID 10666321]. A human liver cDNA was isolated that contained an open reading frame of 574 amino acids, corresponding to a protein with a molecular mass of 63,927 Da. It was 84% identical to rat and mouse enzymes. It was identified as a flavoprotein monooxygenase [PMID 10666321]. Comment from LocusLink [PMID 11125071]: Squalene epoxidase; enzyme of the sterol biosynthetic pathway. Summary: Squalene epoxidase catalyzes the first oxygenation step in sterol biosynthesis and is thought to be one of the rate-limiting enzymes in this pathway.
4. (3S)-2,3-epoxy-2,3-dihydrosqualene => lanosterol (EC 5.4.99.7)
   enzyme: lanosterol synthase, encoded by LSS; located in endoplasmic reticulum; evidence: experimental, PMID 14766201. Note: The IC50 for the inhibitor Ro 48-8071 was 8.0 nM for the recombinant enzyme and 6.5 nM for the human liver microsome activity. The KD for the recombinant enzyme was 140 nM [PMID 14766201]. Lanosterol synthase ((S)-2,3-epoxysqualene mutase) catalyzes the cyclization of (S)-2,3-oxidosqualene to form lanosterol during sterol biosynthesis. The crystal structure of this enzyme had been determined [PMID 15525992]. A human liver cDNA was expressed in Saccharomyces cerevisiae strain SMY8. It coded for a polypeptide of 732 amino acids, with a predicted molecular weight of 83 kDa. Its amino acid sequence was 83.3% identical to that of Rattus norvegicus. It also complemented an erg7 yeast strain SMY8 [PMID 7639730]. A cDNA was also expressed in the yeast Pichia pastoris and the enzyme was purified. The molecular weight was 80,000 Da by SDS-PAGE; 85,690 Da predicted from sequence; 85,700 Da by mass spectral analysis; and 86 kDa by sedimentation equilibrium analysis in a analytical ultracentrifuge. It was determined to be most active as a monomer [PMID 14766201].
5. H+ + NADPH + oxygen + lanosterol => 14-hydroxylanosterol + H2O + NADP+ (EC 1.14.13.70)
   enzyme: lanosterol,NADPH:oxygen oxidoreductase, encoded by CYP51A1; inhibited by ketoconazole, miconazole; located in endoplasmic reticulum; evidence: experimental, PMID 8399332. Note: In the reaction shown here, the 14α methyl group is oxidized to an alcohol intermediate. This has been shown for the enzyme from rat liver [PMID 2614264]. The cytochrome P450 proteins are monooxygenases which catalyze many reactions involved in drug metabolism and synthesis of cholesterol, steroids and other lipids. This endoplasmic reticulum protein participates in the synthesis of cholesterol by catalyzing the removal of the 14alpha-methyl group from lanosterol [PMID 8619637]. It is the only P450 enzyme for which homologous genes are found in all three eukaryotic phyla (fungi, plants, and animals), suggesting that this is one of the oldest cytochrome P450 genes [PMID 8797093]. Cloning of the human cDNA revealed a 93% amino acid sequence identity with the rat enzyme, showing that it is highly conserved [PMID 8797093, 8619637]. The molecular weight of the enzyme purified from human liver was determined by SDS-PAGE [PMID 8399332]. The gene was located at 7q21.2-q21.3 [PMID 8975714]. Active enzyme has been expressed in E. coli [PMID 8619637]. The enzyme has also been purified from human liver. Using 24,25-dihydrolanosterol as substrate, a Km of 27 μM, and a turnover number of 3.20 nmol/min/mg were obtained for the purified enzyme [PMID 8399332]. The activity of this enzyme has also been identified in microsomal preparations from human liver, kidney and lymphocytes, using 24,25 [3H} dihydrolanosterol as substrate. The antimycotic drugs miconazole and ketoconazole showed 10-20% inhibition of this activity [PMID 2043135].
6. 14-hydroxylanosterol + H+ + NADPH + oxygen => 2 H2O + 14-oxolanosterol + NADP+ (EC 1.14.13.70)
   enzyme: 4,4-dimethyl-14α-hydroxymethyl-5α-cholesta-8,24-dien-3β-o,NADPH:oxygen oxidoreductasel, encoded by CYP51A1; located in endoplasmic reticulum; evidence: experimental, PMID 2614264, 8399332. Note: In this reaction, the alcohol intermediate is converted to an aldehyde. This has been shown for the enzyme from rat liver [PMID 2614264]. The cytochrome P450 proteins are monooxygenases which catalyze many reactions involved in drug metabolism and synthesis of cholesterol, steroids and other lipids. This endoplasmic reticulum protein participates in the synthesis of cholesterol by catalyzing the removal of the 14alpha-methyl group from lanosterol [PMID 8619637]. It is the only P450 enzyme for which homologous genes are found in all three eukaryotic phyla (fungi, plants, and animals), suggesting that this is one of the oldest cytochrome P450 genes [PMID 8797093]. Cloning of the human cDNA revealed a 93% amino acid sequence identity with the rat enzyme, showing that it is highly conserved [PMID 8797093, 8619637]. The molecular weight of the enzyme purified from human liver was determined by SDS-PAGE [PMID 8399332]. The gene was located at 7q21.2-q21.3 [PMID 8975714]. Active enzyme has been expressed in E. coli [PMID 8619637]. The enzyme has also been purified from human liver. Using 24,25-dihydrolanosterol as substrate, a Km of 27 μM, and a turnover number of 3.20 nmol/min/mg were obtained for the purified enzyme [PMID 8399332]. The activity of this enzyme has also been identified in microsomal preparations from human liver, kidney and lymphocytes, using 24,25 [3H} dihydrolanosterol as substrate. The antimycotic drugs miconazole and ketoconazole showed 10-20% inhibition of this activity [PMID 2043135].
7. 14-oxolanosterol + NADPH + oxygen => 14-demethyllanosterol + H2O + formate + NADP+ (EC 1.14.13.70)
   enzyme: 4,4-dimethyl-14α-formyl-5α-cholesta-8,24-dien-3β-ol,NADPH:oxygen oxidoreductase (14-methyl cleaving), encoded by CYP51A1; located in endoplasmic reticulum; evidence: experimental, PMID 2007571, 8399332. Note: In rat liver microsomal preparations, the aldehyde intermediate is converted to a third, formyl ester intermediate (not shown), followed by decarbonylation with the release of formate [PMID 2007571]. The cytochrome P450 proteins are monooxygenases which catalyze many reactions involved in drug metabolism and synthesis of cholesterol, steroids and other lipids. This endoplasmic reticulum protein participates in the synthesis of cholesterol by catalyzing the removal of the 14alpha-methyl group from lanosterol [PMID 8619637]. It is the only P450 enzyme for which homologous genes are found in all three eukaryotic phyla (fungi, plants, and animals), suggesting that this is one of the oldest cytochrome P450 genes [PMID 8797093]. Cloning of the human cDNA revealed a 93% amino acid sequence identity with the rat enzyme, showing that it is highly conserved [PMID 8797093, 8619637]. The molecular weight of the enzyme purified from human liver was determined by SDS-PAGE [PMID 8399332]. The gene was located at 7q21.2-q21.3 [PMID 8975714]. Active enzyme has been expressed in E. coli [PMID 8619637]. The enzyme has also been purified from human liver. Using 24,25-dihydrolanosterol as substrate, a Km of 27 μM, and a turnover number of 3.20 nmol/min/mg were obtained for the purified enzyme [PMID 8399332]. The activity of this enzyme has also been identified in microsomal preparations from human liver, kidney and lymphocytes, using 24,25 [3H} dihydrolanosterol as substrate. The antimycotic drugs miconazole and ketoconazole showed 10-20% inhibition of this activity [PMID 2043135].
8. 14-demethyllanosterol + H+ + NADPH => 4,4-dimethylzymosterol + NADP+ (EC 1.3.1.70)
   enzyme: Delta(14)-sterol reductase, encoded by TM7SF2; located in endoplasmic reticulum
   enzyme: 4,4-dimethyl-5α-cholesta-8,24-dien-3β-ol:NADP+ Δ14-oxidoreductase, encoded by LBR; inhibited by cis-fenpropimorph, 2,6-dimethyl-4-tridecyl-morpholine; located in nuclear inner membrane; evidence: experimental, PMID 9630650, 12618959. Note: Cultured skin fibroblasts from a patient with HEM/Greenberg skeletal dysplasis had elevated levels of cholesta-8,14-dien-3β-ol, suggesting accumulation of this sterol ring dien and deficiency of Δ14-sterol reductase activity. Genetic analysis showed a mutation in the LBR gene, encoding the lamin B receptor, that resulted in a truncated protein. Functional complementation of the defect by transfection with control LBR cDNA was demonstrated [PMID 12618959]. In addition, a human lamin B receptor cDNA complemented Δ14-sterol reductase deficient yeast strains that were defective in the yeast ERG24 gene product. Micromolar concentrations of fenpropimorph and tridemorph, inhibitors of sterol biosynthesis, inhibited the expressed activity [PMID 9630650]. Both the human HS07110 (lamin B receptor) and TM7SF2 genes have been hypothesized to code for the Δ14-sterol reductase of cholesterol biosynthesis. However, the demonstration of a mutation in the human LBR gene associated with HEM/Greenberg skeletal dysplasia, a disorder of cholesterol biosynthesis, strongly suggests that LBR is the correct gene [PMID 12618959]. LBR is predominantly located in the inner nuclear membrane [PMID 8157662], so its role in cholesterol biosynthesis in the ER remains to be explained.
9. 4,4-dimethylzymosterol + NAD(P)H + H+ + oxygen => NAD(P)+ + H2O + 4α-hydroxymethyl-4β-methyl-5α-cholesta-8,24-dien-3β-ol (EC 1.14.13.72)
   enzyme: 4,4-dimethylzymosterol,NAD(P)H:oxygen oxidoreductase (hydroxylating), encoded by MSMO1; located in endoplasmic reticulum membrane; evidence: author statement, computational, PMID 240818, 8663358, 12668600. Note: This reaction involves formation of an alcohol intermediate from the first C4 methyl group. It has been shown for the enzyme from rat liver [PMID 240818]. A human homolog of the yeast ERG25 gene coding for methyl sterol oxidase was cloned from a human intestinal cDNA library. It showed a 38% identity and a 62% similarity to the yeast sequence, and was mapped to human chromosome 4q32-34 [PMID 8663358]. The protein contains a set of putative metal binding motifs with similarity to that seen in a family of membrane desaturases-hydroxylases. The protein is localized to the endoplasmic reticulum membrane and is believed to function in cholesterol biosynthesis.
10. NAD(P)H + H+ + oxygen + 4α-hydroxymethyl-4β-methyl-5α-cholesta-8,24-dien-3β-ol => NAD(P)+ + 4α-formyl-4β-methyl-5α-cholesta-8,24-dien-3β-ol + 2 H2O (EC 1.14.13.72)
   enzyme: 4α-hydroxymethyl-4β-methyl-5α-cholesta-8,24-dien-3β-ol:oxygen oxidoreductase (hydroxylating), encoded by MSMO1; located in endoplasmic reticulum membrane; evidence: author statement, computational, PMID 240818, 8663358, 12668600. Note: This reaction involves conversion of the alcohol intermediate of the first C4 methyl group to an aldehyde intermediate. It has been shown for the enzyme from rat liver [PMID 240818]. A human homolog of the yeast ERG25 gene coding for methyl sterol oxidase was cloned from a human intestinal cDNA library. It showed a 38% identity and a 62% similarity to the yeast sequence, and was mapped to human chromosome 4q32-34 [PMID 8663358]. The protein contains a set of putative metal binding motifs with similarity to that seen in a family of membrane desaturases-hydroxylases. The protein is localized to the endoplasmic reticulum membrane and is believed to function in cholesterol biosynthesis.
11. 4α-formyl-4β-methyl-5α-cholesta-8,24-dien-3β-ol + NAD(P)H + oxygen => NAD(P)+ + 4α-carboxy-4β-methyl-5α-cholesta-8,24-dien-3β-ol + H2O (EC 1.14.13.72)
   enzyme: 4α-formyl-4β-methyl-5α-cholesta-8,24-dien-3β-ol,NAD(P)H:oxygen oxidoreductase (hydroxylating, encoded by MSMO1; located in endoplasmic reticulum membrane; evidence: author statement, computational, PMID 240818, 8663358, 12668600. Note: This reaction involves conversion of the aldehyde intermediate of the first C4 methyl group to a carboxylate intermediate. It has been shown for the enzyme from rat liver [PMID 240818]. A human homolog of the yeast ERG25 gene coding for methyl sterol oxidase was cloned from a human intestinal cDNA library. It showed a 38% identity and a 62% similarity to the yeast sequence, and was mapped to human chromosome 4q32-34 [PMID 8663358]. The protein contains a set of putative metal binding motifs with similarity to that seen in a family of membrane desaturases-hydroxylases. The protein is localized to the endoplasmic reticulum membrane and is believed to function in cholesterol biosynthesis.
12. NAD(P)+ + 4α-carboxy-4β-methyl-5α-cholesta-8,24-dien-3β-ol => 3-keto-4-methylzymosterol + NAD(P)H + CO2 (EC 1.1.1.170)
   enzyme: 4α-carboxy-4β-methyl-5α-cholesta-8,24-dien-3β-ol:NAD(P)+ 3-oxidoreductase, encoded by NSDHL; evidence: experimental, PMID 10710235. Note: This decarboxylation reaction removes the first C4 methyl group. Mutations in the gene encoding this enzyme cause CHILD syndrome (congenital hemidysplasia with ichthyosiform nevus and limb defects) [PMID 10710235]. This protein has been localized on the surface of lipid storage droplets, which are thought to originate from the endoplasmic reticulum [PMID 12837764]. The murine enzyme had been localized to both the endoplasmic reticulum and lipid storage droplets [PMID 14506130]. Mutations in the NSDHL gene cause CHILD syndrome, an X-linked dominant, male-lethal trait characterized by an inflammatory nevus with striking lateralization and strict midline demarcation, as well as ipsilateral hypoplasia of the body [PMID 10710235, 8828036].
13. 3-keto-4-methylzymosterol + H+ + NADPH => 4α-methyl-zymosterol + NADP+ (EC 1.1.1.270)
   enzyme: 4α-methylzymosterol:NADP+ 3-oxidoreductase, encoded by HSD17B7; located in endoplasmic reticulum membrane; evidence: experimental, PMID 12829805. Note: A recombinant human GST-fusion protein was shown to convert the 3-ketosteroid substrate zymosterone, to zymosterol [PMID 12829805]. In this reaction, the first C3 ketone intermediate is reduced to an alcohol. The 17-β-hydroxysteroid dehydrogenase enzyme (EC 1.1.1.62) oxidizes or reduces the hydroxy/keto group on C17 of estrogens and androgens in mammals and regulates the biologic potency of these steroids. In addition to its 17β-hydroxysteroid dehydrogenase activity, the product of the HS05604 gene contains the 3-ketosteroid reductase activity (EC 1.1.1.270) of cholesterol biosynthesis. The evidence supporting this function included phylogenetic analysis, demonstration of 3-ketosteroid reductase activity, and complementation studies in a yeast YLR100W deficient strain, SDG110. Expression analysis studies during mouse embryonic development were also done [PMID 12829805]. The human RODH gene (alias HSE), coding for 3-hydroxysteroid epimerase, has also been reported to have 3-ketosteroid reductase activity, although its specific role was unclear [PMID 11513953]. The molecular weight was calculated from translated cDNA sequence. The enzyme is a member of the short-chain alcohol dehydrogenase (SCAD) family [PMID 10544267].
14. 4α-methyl-zymosterol + NAD(P)H + H+ + oxygen => NAD(P)+ + H2O + 4α-hydroxymethyl-5α-cholesta-8,24-dien-3β-ol (EC 1.14.13.72)
   enzyme: 4-α-methylzymosterol,NAD(P)H:oxygen oxidoreductase (hydroxylating), encoded by MSMO1; located in endoplasmic reticulum membrane; evidence: author statement, computational, PMID 240818, 8663358, 12668600. Note: This reaction involves formation of an alcohol intermediate from the second C4 methyl group. It has been shown for the enzyme from rat liver [PMID 240818]. A human homolog of the yeast ERG25 gene coding for methyl sterol oxidase was cloned from a human intestinal cDNA library. It showed a 38% identity and a 62% similarity to the yeast sequence, and was mapped to human chromosome 4q32-34 [PMID 8663358]. The protein contains a set of putative metal binding motifs with similarity to that seen in a family of membrane desaturases-hydroxylases. The protein is localized to the endoplasmic reticulum membrane and is believed to function in cholesterol biosynthesis.
15. NAD(P)H + H+ + 4α-hydroxymethyl-5α-cholesta-8,24-dien-3β-ol + oxygen => NAD(P)+ + 4α-formyl-5α-cholesta-8,24-dien-3β-ol + 2 H2O (EC 1.14.13.72)
   enzyme: 4α-hydroxymethyl-5α-cholesta-8,24-dien-3β-ol,NAD(P)H:oxygen oxidoreductase (hydroxylating), encoded by MSMO1; located in endoplasmic reticulum membrane; evidence: author statement, computational, PMID 240818, 8663358, 12668600. Note: This reaction involves conversion of the alcohol intermediate of the second C4 methyl group to an aldehyde intermediate. It has been shown for the enzyme from rat liver [PMID 240818]. A human homolog of the yeast ERG25 gene coding for methyl sterol oxidase was cloned from a human intestinal cDNA library. It showed a 38% identity and a 62% similarity to the yeast sequence, and was mapped to human chromosome 4q32-34 [PMID 8663358]. The protein contains a set of putative metal binding motifs with similarity to that seen in a family of membrane desaturases-hydroxylases. The protein is localized to the endoplasmic reticulum membrane and is believed to function in cholesterol biosynthesis.
   follows step 10
16. 4α-formyl-5α-cholesta-8,24-dien-3β-ol + NAD(P)H + oxygen => NAD(P)+ + H2O + 4α-carboxy-5α-cholesta-8,24-dien-3β-ol (EC 1.14.13.72)
   enzyme: 4α-formyl-5α-cholesta-8,24-dien-3β-ol,NAD(P)H:oxygen oxidoreductase (hydroxylating), encoded by MSMO1; located in endoplasmic reticulum membrane; evidence: author statement, computational, PMID 240818, 8663358, 12668600. Note: This reaction involves conversion of the aldehyde intermediate of the second C4 methyl group to a carboxylate intermediate. It has been shown for the enzyme from rat liver [PMID 240818]. A human homolog of the yeast ERG25 gene coding for methyl sterol oxidase was cloned from a human intestinal cDNA library. It showed a 38% identity and a 62% similarity to the yeast sequence, and was mapped to human chromosome 4q32-34 [PMID 8663358]. The protein contains a set of putative metal binding motifs with similarity to that seen in a family of membrane desaturases-hydroxylases. The protein is localized to the endoplasmic reticulum membrane and is believed to function in cholesterol biosynthesis.
17. NAD(P)+ + 4α-carboxy-5α-cholesta-8,24-dien-3β-ol => NAD(P)H + 5α-cholesta-8,24-dien-3-one + CO2 (EC 1.1.1.170)
   enzyme: 4α-carboxy-5α-cholesta-8,24-dien-3β-ol:NAD(P)+ 3-oxidoreductase, encoded by NSDHL; evidence: experimental, PMID 10710235. Note: This decarboxylation reaction removes the second C4 methyl group. This protein has been localized on the surface of lipid storage droplets, which are thought to originate from the endoplasmic reticulum [PMID 12837764]. The murine enzyme had been localized to both the endoplasmic reticulum and lipid storage droplets [PMID 14506130]. Mutations in the NSDHL gene cause CHILD syndrome, an X-linked dominant, male-lethal trait characterized by an inflammatory nevus with striking lateralization and strict midline demarcation, as well as ipsilateral hypoplasia of the body [PMID 10710235, 8828036].
18. H+ + 5α-cholesta-8,24-dien-3-one + NADPH => zymosterol + NADP+ (EC 1.1.1.270)
   enzyme: 5α-cholesta-8,24-dien-3-one reductase, encoded by HSD17B7; located in endoplasmic reticulum membrane; evidence: experimental, PMID 12829805. Note: In this reaction, the second C3 ketone intermediate is reduced to an alcohol. The 17-β-hydroxysteroid dehydrogenase enzyme (EC 1.1.1.62) oxidizes or reduces the hydroxy/keto group on C17 of estrogens and androgens in mammals and regulates the biologic potency of these steroids. In addition to its 17β-hydroxysteroid dehydrogenase activity, the product of the HS05604 gene contains the 3-ketosteroid reductase activity (EC 1.1.1.270) of cholesterol biosynthesis. The evidence supporting this function included phylogenetic analysis, demonstration of 3-ketosteroid reductase activity, and complementation studies in a yeast YLR100W deficient strain, SDG110. Expression analysis studies during mouse embryonic development were also done [PMID 12829805]. The human RODH gene (alias HSE), coding for 3-hydroxysteroid epimerase, has also been reported to have 3-ketosteroid reductase activity, although its specific role was unclear [PMID 11513953]. The molecular weight was calculated from translated cDNA sequence. The enzyme is a member of the short-chain alcohol dehydrogenase (SCAD) family [PMID 10544267].
19. zymosterol => 5α-cholesta-7,24-dien-3β-ol (EC 5.3.3.5)
   enzyme: Δ8Δ24-cholestadien-3β-ol Δ7-Δ8-isomerase, encoded by EBP; inhibited by 2,6-dimethyl-4-tridecyl-morpholine (competitive), emopamil (competitive), 25-azacholesterol (competitive), tamoxifen (competitive); evidence: experimental, PMID 10391219, 9894009, 12133002. Note: EBP gene mutations cause Conradi-Hunermann syndrome, (also known as Happle syndrome or CDPX2), a disorder of cholesterol biosynthesis [PMID 10391219]. Recombinant human emopamil binding protein expressed in a sterol Δ8-Δ7 isomerase deficient strain of Saccharomyces cerevisiae (erg2-3), functionally complemented this mutation. Site directed mutagenesis was used to identify amino acid residues required for catalytic activity [PMID 9894009]. Recombinant human enzyme was overexpressed in erg2 Saccharomyces cerevisiae cells, and showed functional complementation of the mutation. The enzyme was purified and characterized. The Vmax for zymosterol was 243 nmol min^-1 mg^-1. The temperature optimum was 35-45 deg. C. No cofactors were required, and the reaction was reversible. The ΔGo' for the forward isomerization reaction was -6.5 kJ/mol. Competitive inhibitors 25-azacholesterol, tridemorph, emopamil, and tamoxifen gave Ki values of 21 μM, 1 μM, 2 μM and 1 μM, respectively [PMID 12133002]. The subunit molecular weight was determined by SDS-PAGE and Western blotting. The single band suggested a tetramer of 4 identical subunits. MALDI-TOF mass spectroscopy also gave a molecular mass of 26.7 kD [PMID 12133002].
20. H+ + 5α-cholesta-7,24-dien-3β-ol + NADPH => NADP+ + lathosterol (EC 1.3.1.72)
   enzyme: lathosterol:NADP+ Δ24-oxidoreductase, encoded by DHCR24; activated by 1-naphthalenesulfonamide, n-(6-aminohexyl)-5- chloro- (allosteric); inhibited by trifluoperazine; located in endoplasmic reticulum membrane; evidence: experimental, PMID 11519011, 3037232. Note: Data suggest that the calmodulin antagonists trifluoperazine, and 1-naphthalenesulfonamide, n-(6-aminohexyl)-5- chloro-, inhibit this enzyme in human hepatoma (HepG2) cells and human skin fibroblasts [PMID 3037232]. Mutations in the DHCR24 gene have been shown to cause desmosterolosis, a disorder of cholesterol metabolism [PMID 11519011]. Comment from LocusLink [PMID 11125071]: Summary: The enzyme 3-beta-hydroxysterol delta-24-reductase (DHCR24), a member of the flavin adenine dinucleotide (FAD)-dependent oxidoreductases, catalyzes the reduction of the delta-24 double bond of sterol intermediates during cholesterol biosynthesis.[supplied by OMIM]
21. NAD(P)H + H+ + oxygen + lathosterol => NAD(P)+ + 7-dehydrocholesterol + 2 H2O (EC 1.14.21.6)
   enzyme: Lathosterol oxidase, encoded by SC5D; located in endoplasmic reticulum membrane. Note: This human protein is similar to S. cerevisiae Erg3p, which is a sterol-C5-desaturase [PMID 8976377]. Translation of a human liver cDNA resulted in a protein of 299 amino acid residues that showed 83.6% identity and 90.3% similarity with the mouse sequence [PMID 10786622]. Human liver cDNA showed functional complementation of a Saccharomyces cerevisiae erg3 mutant [PMID 10786622, 10344195]. A patient has been described in whom a deficiency of this enzyme resulted in elevated plasma and cellular levels of lathosterol. The patient had multiple abnormalities and mental retardation. The disorder, lathosterolosis, was associated with 2 missense mutations in the patient's SC5D gene [PMID 12189593]. NAD(P)H is a cofactor in mammals, yeast and plants [PMID 10651635].
   enzyme: 5α-cholest-7-en-3β-ol,NAD(P)H:oxygen 5-oxidoreductase, encoded by SC5D; located in endoplasmic reticulum membrane; evidence: experimental, PMID 12189593, 10786622. Note: This human protein is similar to S. cerevisiae Erg3p, which is a sterol-C5-desaturase [PMID 8976377]. Translation of a human liver cDNA resulted in a protein of 299 amino acid residues that showed 83.6% identity and 90.3% similarity with the mouse sequence [PMID 10786622]. Human liver cDNA showed functional complementation of a Saccharomyces cerevisiae erg3 mutant [PMID 10786622, 10344195]. A patient has been described in whom a deficiency of this enzyme resulted in elevated plasma and cellular levels of lathosterol. The patient had multiple abnormalities and mental retardation. The disorder, lathosterolosis, was associated with 2 missense mutations in the patient's SC5D gene [PMID 12189593]. NAD(P)H is a cofactor in mammals, yeast and plants [PMID 10651635].
22. 7-dehydrocholesterol + H+ + NADPH => NADP+ + cholesterol (EC 1.3.1.21)
   enzyme: cholesterol:NADP+ Δ7 -oxidoreductase, encoded by DHCR7; inhibited by trans-1, 4-bis(2-chlorobenzylaminomethyl)cyclohexane dihydrochloride, triparanol, BM15766; located in endoplasmic reticulum membrane; evidence: experimental, PMID 9653161, 9634533, 9683613, 9465114. Note: Δ 7-sterol reductase removes the C7-8 double bond in 7-dehydrocholesterol. The enzyme is encoded by the HS10588 gene. The cDNA has been cloned and sequenced [PMID 9465114], and mRNA is most predominantly expressed in liver and brain [PMID 9878250]. Enzyme from human liver cDNA was expressed in Saccharomyces cerevisiae microsomal preparations. The microsomes reduced the C7-8 double bond of 7-dehydrocholesterol in an NADPH-dependent reaction. The following drugs inhibited the reacrtion: trans-1, 4-bis(2-chlorobenzylaminomethyl)cyclohexane dihydrochloride (IC50 0.013 μM); BM15766 (IC50 1.2 μM); and triparanol (IC50 14 μM) [PMID 9465114]. Mutations in the HS10588 gene encoding this enzyme cause Smith-Lemli-Opitz syndrome, a disorder of cholesterol biosynthesis characterized by malformations and mental retardation [PMID 12116246, 9683613, 9653161, 9634533, 11767235].

Genes (13): FDFT1, SQLE, LSS, CYP51A1, TM7SF2, LBR, MSMO1, NSDHL, HSD17B7, EBP, DHCR24, SC5D, DHCR7
